One subsystem of ecModel (Yeast-Species-GEMs, ec_Kluyveromyces_marxianus_GEM), a genome-scale metabolic model of Kluyveromyces marxianus: 29 reactions and 17 genes.

1. aldehyde dehydrogenase (acetylaldehyde, NAD), EC 1.2.1.5
   acetaldehyde + H2O + NAD → acetate + 2 H+ + NADH  (mitochondrion)
   Genes: ALD4 [YOR374W]

2. aldehyde dehydrogenase (acetylaldehyde, NADP), EC 1.2.1.5
   acetaldehyde + H2O + NADP(+) → acetate + 2 H+ + NADPH  (mitochondrion)
   Genes: ALD5 [W0TCX8_KLUMD] or ALD4 [YOR374W]

3. aldehyde dehydrogenase (indole-3-acetaldehyde, NAD), EC 1.2.1.5
   H2O + indol-3-ylacetaldehyde + NAD → 2 H+ + indole-3-acetate + NADH  (mitochondrion)
   Genes: ALD4 [YOR374W]

4. aldehyde dehydrogenase (indole-3-acetaldehyde, NADP), EC 1.2.1.5
   H2O + indol-3-ylacetaldehyde + NADP(+) → 2 H+ + indole-3-acetate + NADPH  (mitochondrion)
   Genes: ALD5 [W0TCX8_KLUMD] or ALD4 [YOR374W]

5. Aminobutyraldehyde dehydrogenase, EC 1.2.1.5
   4-aminobutanal + H2O + NAD → gamma-aminobutyrate + 2 H+ + NADH  (mitochondrion)
   Genes: ALD4 [YOR374W]

6. catalase, EC 1.11.1.6
   2 hydrogen peroxide → 2 H2O + oxygen  (peroxisome)
   Genes: CTA1 [W0TF45_KLUMD]

7. N-formyltyrosine oxidase, EC 1.14.14.-
   H+ + 2 N-formyl-L-tyrosine + NADPH → N,N'-diformyldityrosine + NADP(+)  (cytoplasm)
   Genes: DIT2 [W0T3E9_KLUMD] and DIT1 [W0T546_KLUMD]

8. aldehyde dehydrogenase (acetaldehyde, NADP), EC 1.2.1.4
   acetaldehyde + H2O + NADP(+) → acetate + 2 H+ + NADPH  (cytoplasm)
   Genes: ALD6 [YPL061W]

9. aldehyde dehydrogenase (indole-3-acetaldehyde, NADP), EC 1.2.1.4
   H2O + indol-3-ylacetaldehyde + NADP(+) → 2 H+ + indole-3-acetate + NADPH  (cytoplasm)
   Genes: ALD6 [YPL061W]

10. phytoceramidase, EC 1.14.14.-
   cerotic acid + phytosphingosine → ceramide-2 (C26)  (endoplasmic reticulum)
   Genes: DIT2 [W0T3E9_KLUMD]

11. catalase (No1)
   2 hydrogen peroxide + 3.268e-10 prot_W0TDD2 → 2 H2O + oxygen  (cytoplasm)
   Genes: CTT1 [W0TDD2_KLUMD]

12. 2-aminoadipate transaminase, EC 2.6.1.39, 2.6.1.57, 2.6.1.7
   2-oxoadipic acid + L-glutamate → 2-oxoglutarate + L-2-aminoadipate  (cytoplasm)
   Genes: YER152C [W0T9X1_KLUMD] or ARO8 [W0T517_KLUMD] or BNA3 [W0TD28_KLUMD]

13. phenylalanine transaminase, EC 2.6.1.39, 2.6.1.57
   2-oxoglutarate + L-phenylalanine → keto-phenylpyruvate + L-glutamate  (cytoplasm)
   Genes: ARO8 [W0T517_KLUMD]

14. phenylalanine transaminase (reversible), EC 2.6.1.39, 2.6.1.57
   keto-phenylpyruvate + L-glutamate → 2-oxoglutarate + L-phenylalanine  (cytoplasm)
   Genes: ARO8 [W0T517_KLUMD]

15. tryptophan transaminase, EC 2.6.1.39, 2.6.1.57
   2-oxoglutarate + L-tryptophan → indole-3-pyruvate + L-glutamate  (cytoplasm)
   Genes: ARO8 [W0T517_KLUMD]

16. tyrosine transaminase, EC 2.6.1.39, 2.6.1.57
   3-(4-hydroxyphenyl)pyruvate + L-glutamate → 2-oxoglutarate + L-tyrosine  (cytoplasm)
   Genes: ARO8 [W0T517_KLUMD]

17. 2-aminoadipate transaminase (reversible), EC 2.6.1.39, 2.6.1.57, 2.6.1.7
   2-oxoglutarate + L-2-aminoadipate → 2-oxoadipic acid + L-glutamate  (cytoplasm)
   Genes: YER152C [W0T9X1_KLUMD] or ARO8 [W0T517_KLUMD] or BNA3 [W0TD28_KLUMD]

18. tyrosine transaminase (reversible), EC 2.6.1.39, 2.6.1.57
   2-oxoglutarate + L-tyrosine → 3-(4-hydroxyphenyl)pyruvate + L-glutamate  (cytoplasm)
   Genes: ARO8 [W0T517_KLUMD]

19. acetyl-CoA C-acetyltransferase, EC 2.3.1.9
   2 acetyl-CoA → acetoacetyl-CoA + CoA  (cytoplasm)
   Genes: ERG10 [W0THR7_KLUMD]

20. acetyl-CoA C-acetyltransferase (reversible), EC 2.3.1.9
   acetoacetyl-CoA + CoA → 2 acetyl-CoA  (cytoplasm)
   Genes: ERG10 [W0THR7_KLUMD]

21. acetyl-CoA C-acetyltransferase, EC 2.3.1.9
   2 acetyl-CoA → acetoacetyl-CoA + CoA  (mitochondrion)
   Genes: ERG10 [W0THR7_KLUMD]

22. acetyl-CoA C-acetyltransferase (reversible), EC 2.3.1.9
   acetoacetyl-CoA + CoA → 2 acetyl-CoA  (mitochondrion)
   Genes: ERG10 [W0THR7_KLUMD]

23. kynurenine aminotransferase, EC 2.6.1.7
   L-kynurenine + pyruvate → L-alanine + kynurenic acid  (cytoplasm)
   Genes: BNA3 [W0TD28_KLUMD]

24. kynurenine aminotransferase (reversible), EC 2.6.1.7
   L-alanine + kynurenic acid → L-kynurenine + pyruvate  (cytoplasm)
   Genes: BNA3 [W0TD28_KLUMD]

25. glycine-cleavage complex (lipoamide) (arm)
   dihydrolipoamide + NAD → pmet_r_0505  (mitochondrion)
   Genes: (GCV3 [W0TCR3_KLUMD] and GCV1 [W0TBW1_KLUMD] and LPD1 [W0TFW6_KLUMD] and GCV2 [W0TD64_KLUMD]) or (KGD2 [W0TBX1_KLUMD] and LPD1 [W0TFW6_KLUMD] and KGD1 [W0TDY2_KLUMD])

26. glycine-cleavage complex (lipoamide) (No1)
   3.0899e-07 prot_W0TBW1 [cytoplasm] + 3.0899e-07 prot_W0TCR3 [cytoplasm] + 3.0899e-07 prot_W0TD64 [cytoplasm] + 3.0899e-07 prot_W0TFW6 [cytoplasm] + pmet_r_0505 [mitochondrion] → H+ [mitochondrion] + lipoamide [mitochondrion] + NADH [mitochondrion]
   Genes: GCV3 [W0TCR3_KLUMD] and GCV1 [W0TBW1_KLUMD] and LPD1 [W0TFW6_KLUMD] and GCV2 [W0TD64_KLUMD]

27. oxoglutarate dehydrogenase (lipoamide) (No1)
   2-oxoglutarate [mitochondrion] + H+ [mitochondrion] + lipoamide [mitochondrion] + 4.2801e-07 prot_W0TFW6 [cytoplasm] + 4.2801e-07 prot_W0TBX1 [cytoplasm] + 4.2801e-07 prot_W0TDY2 [cytoplasm] → CO2 [mitochondrion] + S(8)-succinyldihydrolipoamide [mitochondrion]
   Genes: KGD2 [W0TBX1_KLUMD] and LPD1 [W0TFW6_KLUMD] and KGD1 [W0TDY2_KLUMD]

28. oxoglutarate dehydrogenase (dihydrolipoamide S-succinyltransferase) (No1)
   CoA [mitochondrion] + S(8)-succinyldihydrolipoamide [mitochondrion] + 3.0899e-07 prot_W0TFW6 [cytoplasm] + 3.0899e-07 prot_W0TBX1 [cytoplasm] + 3.0899e-07 prot_W0TDY2 [cytoplasm] → dihydrolipoamide [mitochondrion] + succinyl-CoA [mitochondrion]
   Genes: KGD2 [W0TBX1_KLUMD] and LPD1 [W0TFW6_KLUMD] and KGD1 [W0TDY2_KLUMD]

29. glycine-cleavage complex (lipoamide) (No2)
   3.0899e-07 prot_W0TFW6 [cytoplasm] + pmet_r_0505 [mitochondrion] + 3.0899e-07 prot_W0TBX1 [cytoplasm] + 3.0899e-07 prot_W0TDY2 [cytoplasm] → H+ [mitochondrion] + lipoamide [mitochondrion] + NADH [mitochondrion]
   Genes: KGD2 [W0TBX1_KLUMD] and LPD1 [W0TFW6_KLUMD] and KGD1 [W0TDY2_KLUMD]

Subsystem: Tryptophan metabolism